Prostaglandin biosynthesis in Chiloscyllium punctatum

Class: Lipid metabolism. Proteins placed by automatic annotation (unreviewed entries).

Member: prostaglandin-E synthase (EC 5.3.99.3). Genes: chiPu_0013023 (A0A401SVZ6)
  prostaglandin H2 = prostaglandin E2 [RHEA:12893]
  prostaglandin H2 = (12S)-hydroxy-(5Z,8E,10E)-heptadecatrienoate + malonaldehyde [RHEA:48644]
Member. Genes: chiPu_0009422 (A0A401SKR3)
  (9Z,12Z)-octadecadienoate + AH2 + O2 = (13S)-hydroxy-(9Z,11E)-octadecadienoate + A + H2O [RHEA:75451]
  (9Z,12Z)-octadecadienoate + AH2 + O2 = (13R)-hydroxy-(9Z,11E)-octadecadienoate + A + H2O [RHEA:75455]
  (9Z,12Z)-octadecadienoate + AH2 + O2 = (9R)-hydroxy-(10E,12Z)-octadecadienoate + A + H2O [RHEA:75447]
  (9Z,12Z)-octadecadienoate + AH2 + O2 = (9S)-hydroxy-(10E,12Z)-octadecadienoate + A + H2O [RHEA:75459]
Member. Genes: chiPu_0017578 (A0A401RH84)
  (9Z,12Z)-octadecadienoate + AH2 + O2 = (9S)-hydroxy-(10E,12Z)-octadecadienoate + A + H2O [RHEA:75459]
  (9Z,12Z)-octadecadienoate + AH2 + O2 = (9R)-hydroxy-(10E,12Z)-octadecadienoate + A + H2O [RHEA:75447]
  (9Z,12Z)-octadecadienoate + AH2 + O2 = (13S)-hydroxy-(9Z,11E)-octadecadienoate + A + H2O [RHEA:75451]
  (9Z,12Z)-octadecadienoate + AH2 + O2 = (13R)-hydroxy-(9Z,11E)-octadecadienoate + A + H2O [RHEA:75455]
